MapMan bin: Protein homeostasis > protein quality control > ribosome-associated chaperone activities > co-chaperone (Jjj1)
Species: Brachypodium distachyon
Database: MapMan bin assignment (PLAZA 5.0)
Identifier: 19.1.2.2
Parent bin: Protein homeostasis > protein quality control > ribosome-associated chaperone activities

Genes assigned to this bin (1):
- LOC100844494 (DNAJ protein JJJ1 homolog)
